Amino acid metabolism > biosynthesis > aspartate family > aspartate-derived amino acids > threonine
Arabidopsis thaliana, MapMan bin assignment (PLAZA 5.0)

Identifier: 4.1.2.2.7
Parent bin: Amino acid metabolism > biosynthesis > aspartate family > aspartate-derived amino acids
Child terms with annotated genes: Amino acid metabolism > biosynthesis > aspartate family > aspartate-derived amino acids > threonine > threonine synthase (2)

Amino acid metabolism > biosynthesis > aspartate family > aspartate-derived amino acids > threonine > threonine synthase (2):
- AT1G72810 (Pyridoxal-5'-phosphate-dependent enzyme family protein)
- MTO2 (Pyridoxal-5'-phosphate-dependent enzyme family protein)
